GA12 biosynthesis

Organism: Oryza nivara
Source: OnivaraCyc enzyme list, placed on PMN pathways by enzyme name (computationally predicted pathway/genome database)

Steps:
1. H+ + ent-kaurene + dioxygen + NADPH => H2O + NADP+ + ent-kaurenol (EC 1.14.13.78; 1.14.13.78-RXN)
   enzyme: ent-kaur-16-ene oxidase, encoded by ONIVA06G22720, ONIVA06G22750, ONIVA06G22770, ONIVA06G22790, ONIVA06G22810
2. ent-kaurenol + NADPH + H+ + dioxygen => ent-kaurenal + NADP+ + 2 H2O (EC 1.14.13.78; RXN-5242)
   enzyme: ent-kaurenol 19-dehydrogenase, encoded by ONIVA06G22720, ONIVA06G22750, ONIVA06G22770, ONIVA06G22790, ONIVA06G22810
3. ent-kaurenal + NADPH + dioxygen => ent-kaur-16-en-19-oate + NADP+ + H2O (EC 1.14.13.78; RXN-7580)
   enzyme: ent-kaurenal 19-hydroxylase, encoded by ONIVA06G22720, ONIVA06G22750, ONIVA06G22770, ONIVA06G22790, ONIVA06G22810
4. H+ + ent-kaur-16-en-19-oate + dioxygen + NADPH => ent-7α-hydroxykaur-16-en-19-oate + H2O + NADP+ (EC 1.14.13.79; 1.14.13.79-RXN)
   enzyme: ent-kaurenoate monooxygenase, encoded by ONIVA02G26660, ONIVA06G00640, ONIVA10G07870
5. ent-7α-hydroxykaur-16-en-19-oate + NADPH + H+ + dioxygen => gibberellin A12-aldehyde + NADP+ + 2 H2O (EC 1.14.13.79; RXN1F-160)
   no enzyme is linked to this step in the database
6. gibberellin A12-aldehyde + NADPH + dioxygen => gibberellin A12 + NADP+ + H2O (EC 1.14.13.79; RXN1F-161)
   enzyme: GA12-aldehyde monooxygenase, encoded by ONIVA02G26660, ONIVA06G00640, ONIVA10G07870

Genes (8): ONIVA06G22720, ONIVA06G22750, ONIVA06G22770, ONIVA06G22790, ONIVA06G22810, ONIVA02G26660, ONIVA06G00640, ONIVA10G07870

Identifier: PWY-5034
Synonyms: gibberellin A12 biosynthesis
Pathway class: Gibberellin and Gibberellin Precursor Biosynthesis
Part of: superpathway of gibberellin GA12 biosynthesis
Linked pathways: gibberellin A12 -> gibberellin biosynthesis I (non C-3, non C-13 hydroxylation) -> gibberellin biosynthesis II (early C-3 hydroxylation) -> gibberellin biosynthesis III (early C-13 hydroxylation); ent-kaurene -> ent-kaurene biosynthesis I
Evidence in the reference record: experimental
References: PMID 12805613

Summary (from the reference record of this pathway):
General information: The conversion of ent-kaurene into GA12 is the second step in the gibberellin biosynthesis pathway. In higher plants, this process occurs in the endoplasmic reticulum. This conversion requires six oxidation steps performed by two multifunctional enzymes: ent-kaurene oxidase, a membrane-associated cytochrome P450 monooxygenase and ent-kaurenoic acid oxidase another P450. The former catalyzes the sequential oxidation of the C-19 methyl group of ent-kaurene via the alcohol and the aldehyde to the carboxylic acid ent-kaurenoic acid; the latter catalyzes the triple oxidation of ent-kaurenoic acid first on C-7, then on C-6 (this step involves the contraction of ring B from six C atoms to five, thereby transforming the ent-kaurane carbon skeleton to the ent-gibberellane structure) and C-7 again to form GA12. GA12 is a branch point gibberellin in higher plants, further undergoing various oxidations and cyclizations to form the whole spectrum of gibberellins.
